mercaptopurine pharmacokinetics pathway
Ictidomys tridecemlineatus, Rat Genome Database Pathway Ontology annotations

The pathway of processing - absorption, distribution, metabolism or elimination - of mercaptopurine. Genetic variations can result in changes in the availability of the drug.

Identifier: PW:0001943
Parent terms: is a mercaptopurine drug pathway
Evidence codes: ISO sequence orthology

Genes annotated directly: ISO from SMPDB (15):
Abcc4, Abcc5, Adk, Aox1, Gmps, Hprt1, Impdh1, LOC101974187, Ppat, Rac1, Slc28a2, Slc29a1, Slc29a2, Tpmt, Xdh
